EMBL GEMs Zymomonas mobilis subsp pomaceae ATCC 29192: Transport, Inner Membrane
Organism: Zymomonas mobilis subsp pomaceae ATCC 29192
92 reactions and 22 genes.
The model file names no subsystems; reactions are grouped by the subsystem or pathway that their identifiers have in BiGG, VMH, KEGG or MetaCyc, so a group may be only a fragment of its pathway.

- 1,2-Diacyl-sn-glycerol (ditetradecanoyl, n-C14:0) [periplasm] => 1,2-Diacyl-sn-glycerol (ditetradecanoyl, n-C14:0) [cytosol]. 1,2 diacylglycerol transport via flipping (periplasm to cytoplasm, n-C14:0), no gene assigned.
- 1,2-Diacyl-sn-glycerol (dihexadec-9-enoyl, n-C16:1) [periplasm] => 1,2-Diacyl-sn-glycerol (dihexadec-9-enoyl, n-C16:1) [cytosol]. 1,2 diacylglycerol transport via flipping (periplasm to cytoplasm, n-C16:1), no gene assigned.
- 2-dodecanoyl-sn-glycerol 3-phosphate [periplasm] => 2-dodecanoyl-sn-glycerol 3-phosphate [cytosol]. 2-Acyl-sn-glycero-3-phosphatidate (n-C12:0) transporter via facilitated diffusion (periplasm), no gene assigned.
- 2-tetradecanoyl-sn-glycerol 3-phosphate [periplasm] => 2-tetradecanoyl-sn-glycerol 3-phosphate [cytosol]. 2-Acyl-sn-glycero-3-phosphatidate (n-C14:0) transporter via facilitated diffusion (periplasm), no gene assigned.
- 2-tetradec-7-enoyl-sn-glycerol 3-phosphate [periplasm] => 2-tetradec-7-enoyl-sn-glycerol 3-phosphate [cytosol]. 2-Acyl-sn-glycero-3-phosphatidate (n-C14:1) transporter via facilitated diffusion (periplasm), no gene assigned.
- 2-hexadec-9-enoyl-sn-glycerol 3-phosphate [periplasm] => 2-hexadec-9-enoyl-sn-glycerol 3-phosphate [cytosol]. 2-Acyl-sn-glycero-3-phosphatidate (n-C16:1) transporter via facilitated diffusion (periplasm), no gene assigned.
- 2-Acyl-sn-glycero-3-phosphoethanolamine (n-C12:0) [periplasm] => 2-Acyl-sn-glycero-3-phosphoethanolamine (n-C12:0) [cytosol]. 2-Acyl-sn-glycero-3-phosphoethanolamine (n-C12:0) transporter via facilitated diffusion (periplasm), no gene assigned.
- 2-Acyl-sn-glycero-3-phosphoethanolamine (n-C14:0) [periplasm] => 2-Acyl-sn-glycero-3-phosphoethanolamine (n-C14:0) [cytosol]. 2-Acyl-sn-glycero-3-phosphoethanolamine (n-C14:0) transporter via facilitated diffusion (periplasm), no gene assigned.
- 2-Acyl-sn-glycero-3-phosphoethanolamine (n-C14:1) [periplasm] => 2-Acyl-sn-glycero-3-phosphoethanolamine (n-C14:1) [cytosol]. 2-Acyl-sn-glycero-3-phosphoethanolamine (n-C14:1) transporter via facilitated diffusion (periplasm), no gene assigned.
- 2-Acyl-sn-glycero-3-phosphoethanolamine (n-C16:1) [periplasm] => 2-Acyl-sn-glycero-3-phosphoethanolamine (n-C16:1) [cytosol]. 2-Acyl-sn-glycero-3-phosphoethanolamine (n-C16:1) transporter via facilitated diffusion (periplasm), no gene assigned.
- 2-Acyl-sn-glycero-3-phosphoethanolamine (n-C18:0) [periplasm] => 2-Acyl-sn-glycero-3-phosphoethanolamine (n-C18:0) [cytosol]. 2-Acyl-sn-glycero-3-phosphoethanolamine (n-C18:0) transporter via facilitated diffusion (periplasm), no gene assigned.
- 2-Acyl-sn-glycero-3-phosphoethanolamine (n-C18:1) [periplasm] => 2-Acyl-sn-glycero-3-phosphoethanolamine (n-C18:1) [cytosol]. 2-Acyl-sn-glycero-3-phosphoethanolamine (n-C18:1) transporter via facilitated diffusion (periplasm), no gene assigned.
- 2-Acyl-sn-glycero-3-phosphoglycerol (n-C12:0) [periplasm] => 2-Acyl-sn-glycero-3-phosphoglycerol (n-C12:0) [cytosol]. 2-Acyl-sn-glycero-3-phosphoglycerol (n-C12:0) transporter via facilitated diffusion (periplasm), no gene assigned.
- 2-Acyl-sn-glycero-3-phosphoglycerol (n-C14:0) [periplasm] => 2-Acyl-sn-glycero-3-phosphoglycerol (n-C14:0) [cytosol]. 2-Acyl-sn-glycero-3-phosphoglycerol (n-C14:0) transporter via facilitated diffusion (periplasm), no gene assigned.
- 2-Acyl-sn-glycero-3-phosphoglycerol (n-C14:1) [periplasm] => 2-Acyl-sn-glycero-3-phosphoglycerol (n-C14:1) [cytosol]. 2-Acyl-sn-glycero-3-phosphoglycerol (n-C14:1) transporter via facilitated diffusion (periplasm), no gene assigned.
- 2-Acyl-sn-glycero-3-phosphoglycerol (n-C16:1) [periplasm] => 2-Acyl-sn-glycero-3-phosphoglycerol (n-C16:1) [cytosol]. 2-Acyl-sn-glycero-3-phosphoglycerol (n-C16:1) transporter via facilitated diffusion (periplasm), no gene assigned.
- 2-Acyl-sn-glycero-3-phosphoglycerol (n-C18:1) [periplasm] => 2-Acyl-sn-glycero-3-phosphoglycerol (n-C18:1) [cytosol]. 2-Acyl-sn-glycero-3-phosphoglycerol (n-C18:1) transporter via facilitated diffusion (periplasm), no gene assigned.
- H+ [periplasm] + 4-Hydroxyphenylacetate [periplasm] => H+ [cytosol] + 4-Hydroxyphenylacetate [cytosol]. 4 hydroxyphenylacetate transport in via proton symport periplasm, encoded by WP_013934369.1.
- Acetate [periplasm] + H+ [periplasm] <=> Acetate [cytosol] + H+ [cytosol]. Acetate reversible transport via proton symport (periplasm), encoded by WP_013933940.1.
- Adenine [periplasm] + H+ [periplasm] <=> Adenine [cytosol] + H+ [cytosol]. Adenine transport via proton symport (reversible) (periplasm), encoded by WP_013933609.1.
- ATP [cytosol] + H2O [cytosol] + D-Alanyl-D-alanine [periplasm] => ADP [cytosol] + D-Alanyl-D-alanine [cytosol] + H+ [cytosol] + Phosphate [cytosol]. D-alanyl-D-alanine (DalaDala) transport via ABC system (periplasm), no gene assigned.
- L-Aspartate [periplasm] + 2 H+ [periplasm] => L-Aspartate [cytosol] + 2 H+ [cytosol]. Aspartate transport via proton symport (2 H) (periplasm), encoded by WP_013933940.1.
- L-Aspartate [periplasm] + H+ [periplasm] => L-Aspartate [cytosol] + H+ [cytosol]. L-aspartate transport in via proton symport (periplasm), encoded by WP_013933940.1.
- H+ [periplasm] + Benzoate [periplasm] => H+ [cytosol] + Benzoate [cytosol]. Benzoate transport in via proton symport (periplasm), encoded by WP_013933940.1.
- CO2 [periplasm] <=> CO2 [cytosol]. CO2 transporter via diffusion (periplasm), spontaneous (no gene).
- Ethanol [periplasm] <=> Ethanol [cytosol]. Ethanol reversible transport via diffusion (periplasm), spontaneous (no gene).
- ATP [cytosol] + Enterochelin [cytosol] + H2O [cytosol] => ADP [cytosol] + H+ [cytosol] + Phosphate [cytosol] + Enterochelin [periplasm]. Enterochelin transport2 via ABC system periplasm, encoded by WP_013934213.1.
- Fumarate [periplasm] + 2 H+ [periplasm] => Fumarate [cytosol] + 2 H+ [cytosol]. Fumarate transport via proton symport (2 H) (periplasm), encoded by WP_013933940.1.
- D-Galactonate [periplasm] + H+ [periplasm] => D-Galactonate [cytosol] + H+ [cytosol]. D-galactonate transport via proton symport (periplasm), encoded by WP_013934369.1.
- D-Galactose [periplasm] + H+ [periplasm] => D-Galactose [cytosol] + H+ [cytosol]. D-galactose transport in via proton symport (periplasm), encoded by WP_013934188.1.
- D-Galacturonate [periplasm] + H+ [periplasm] <=> D-Galacturonate [cytosol] + H+ [cytosol]. D-galacturonate transport via proton symport, reversible (periplasm), encoded by WP_013934369.1.
- D-Gluconate [periplasm] + H+ [periplasm] <=> D-Gluconate [cytosol] + H+ [cytosol]. D-gluconate transport via proton symport, reversible (periplasm), encoded by WP_013934644.1.
- D-Glucose [periplasm] + H+ [periplasm] => D-Glucose [cytosol] + H+ [cytosol]. D-glucose transport in via proton symport (periplasm), encoded by WP_013934188.1.
- D-Glucuronate [periplasm] + H+ [periplasm] <=> D-Glucuronate [cytosol] + H+ [cytosol]. D-glucuronate transport via proton symport, reversible (periplasm), encoded by WP_013934369.1.
- L-Glutamate [periplasm] + H+ [periplasm] <=> L-Glutamate [cytosol] + H+ [cytosol]. L-glutamate transport via proton symport, reversible (periplasm), encoded by WP_013933940.1.
- Phosphate [cytosol] + Glycerol 3-phosphate [periplasm] => Glycerol 3-phosphate [cytosol] + Phosphate [periplasm]. Glycerol-3-phosphate : phosphate antiporter (periplasm), no gene assigned.
- Glycerol [cytosol] <=> Glycerol [periplasm]. Glycerol transport via channel (periplasm), spontaneous (no gene).
- H2O [periplasm] <=> H2O [cytosol]. H2O transport via diffusion (periplasm), spontaneous (no gene).
- H2 [periplasm] <=> H2 [cytosol]. Hydrogen transport diffusion (periplasm), spontaneous (no gene).
- L-alanine-D-glutamate [periplasm] + H+ [periplasm] => L-alanine-D-glutamate [cytosol] + H+ [cytosol]. L-alanyl-D-glutamate transport in via proton symport (periplasm), encoded by WP_013933579.1.
- L-alanine-L-glutamate [periplasm] + H+ [periplasm] => L-alanine-L-glutamate [cytosol] + H+ [cytosol]. L-alanyl-L-glutamate transport in via proton symport (periplasm), encoded by WP_013933579.1.
- L-Lysine [cytosol] + H+ [periplasm] => H+ [cytosol] + L-Lysine [periplasm]. L-lysine transport out via proton antiport (cytoplasm to periplasm), encoded by WP_013933678.1.
- 2 H+ [periplasm] + L-Malate [periplasm] => 2 H+ [cytosol] + L-Malate [cytosol]. Malate transport via proton symport (2 H) (periplasm), encoded by WP_013933940.1.
- Melibiose [cytosol] + H+ [periplasm] => H+ [cytosol] + Melibiose [periplasm]. Melibiose transport in via antiport (periplasm), encoded by WP_013933971.1 or WP_013934811.1.
- Methanol [periplasm] <=> Methanol [cytosol]. Methanol reversible transport via diffusion (periplasm), spontaneous (no gene).
- H+ [periplasm] + Nitrate [periplasm] => H+ [cytosol] + Nitrate [cytosol]. Nitrate transport in via proton symport (periplasm), no gene assigned.
- 2 H+ [periplasm] + Oxaloacetate [periplasm] => 2 H+ [cytosol] + Oxaloacetate [cytosol]. Oxaloacetate transport via proton symport 2 H  periplasm, encoded by WP_013933940.1.
- 2 H+ [periplasm] + Orotate [periplasm] => 2 H+ [cytosol] + Orotate [cytosol]. Orotate transport via proton symport (2 H) (periplasm), encoded by WP_013933940.1.
- ATP [cytosol] + H2O [cytosol] + 1,2-didodecanoyl-sn-glycerol 3-phosphate [cytosol] => ADP [cytosol] + H+ [cytosol] + Phosphate [cytosol] + 1,2-didodecanoyl-sn-glycerol 3-phosphate [periplasm]. Phosphatidate transport via ABC system (n-C12:0, periplasm), encoded by WP_013934616.1.
- ATP [cytosol] + H2O [cytosol] + 1,2-ditetradecanoyl-sn-glycerol 3-phosphate [cytosol] => ADP [cytosol] + H+ [cytosol] + Phosphate [cytosol] + 1,2-ditetradecanoyl-sn-glycerol 3-phosphate [periplasm]. Phosphatidate transport via ABC system (n-C14:0, periplasm), encoded by WP_013934616.1.
- ATP [cytosol] + H2O [cytosol] + 1,2-ditetradec-7-enoyl-sn-glycerol 3-phosphate [cytosol] => ADP [cytosol] + H+ [cytosol] + Phosphate [cytosol] + 1,2-ditetradec-7-enoyl-sn-glycerol 3-phosphate [periplasm]. Phosphatidate transport via ABC system (n-C14:1, periplasm), encoded by WP_013934616.1.
- ATP [cytosol] + H2O [cytosol] + 1,2-dihexadecanoyl-sn-glycerol 3-phosphate [cytosol] => ADP [cytosol] + H+ [cytosol] + Phosphate [cytosol] + 1,2-dihexadecanoyl-sn-glycerol 3-phosphate [periplasm]. Phosphatidate transport via ABC system (n-C16:0, periplasm), encoded by WP_013934616.1.
- ATP [cytosol] + H2O [cytosol] + 1,2-dihexadec-9-enoyl-sn-glycerol 3-phosphate [cytosol] => ADP [cytosol] + H+ [cytosol] + Phosphate [cytosol] + 1,2-dihexadec-9-enoyl-sn-glycerol 3-phosphate [periplasm]. Phosphatidate transport via ABC system (n-C16:1, periplasm), encoded by WP_013934616.1.
- ATP [cytosol] + H2O [cytosol] + 1,2-dioctadec-11-enoyl-sn-glycerol 3-phosphate [cytosol] => ADP [cytosol] + H+ [cytosol] + Phosphate [cytosol] + 1,2-dioctadec-11-enoyl-sn-glycerol 3-phosphate [periplasm]. Phosphatidate transport via ABC system (n-C18:1, periplasm), encoded by WP_013934616.1.
- Sodium [periplasm] + Phenylacetic acid [periplasm] <=> Sodium [cytosol] + Phenylacetic acid [cytosol]. Phenylacetic acid transport via sodium symport MSF, no gene assigned.
- ATP [cytosol] + H2O [cytosol] + Phosphatidylethanolamine (didodecanoyl, n-C12:0) [cytosol] => ADP [cytosol] + H+ [cytosol] + Phosphate [cytosol] + Phosphatidylethanolamine (didodecanoyl, n-C12:0) [periplasm]. Phosphatidylethanolamine transport via ABC system (n-C12:0, periplasm), encoded by WP_013934616.1.
- ATP [cytosol] + H2O [cytosol] + Phosphatidylethanolamine (ditetradecanoyl, n-C14:0) [cytosol] => ADP [cytosol] + H+ [cytosol] + Phosphate [cytosol] + Phosphatidylethanolamine (ditetradecanoyl, n-C14:0) [periplasm]. Phosphatidylethanolamine transport via ABC system (n-C14:0, periplasm), encoded by WP_013934616.1.
- ATP [cytosol] + H2O [cytosol] + Phosphatidylethanolamine (ditetradec-7-enoyl, n-C14:1) [cytosol] => ADP [cytosol] + H+ [cytosol] + Phosphate [cytosol] + Phosphatidylethanolamine (ditetradec-7-enoyl, n-C14:1) [periplasm]. Phosphatidylethanolamine transport via ABC system (n-C14:1, periplasm), encoded by WP_013934616.1.
- ATP [cytosol] + H2O [cytosol] + Phosphatidylethanolamine (dihexadecanoyl, n-C16:0) [cytosol] => ADP [cytosol] + H+ [cytosol] + Phosphate [cytosol] + Phosphatidylethanolamine (dihexadecanoyl, n-C16:0) [periplasm]. Phosphatidylethanolamine transport via ABC system (n-C16:0, periplasm), encoded by WP_013934616.1.
- ATP [cytosol] + H2O [cytosol] + Phosphatidylethanolamine (dihexadec-9enoyl, n-C16:1) [cytosol] => ADP [cytosol] + H+ [cytosol] + Phosphate [cytosol] + Phosphatidylethanolamine (dihexadec-9enoyl, n-C16:1) [periplasm]. Phosphatidylethanolamine transport via ABC system (n-C16:1, periplasm), encoded by WP_013934616.1.
- ATP [cytosol] + H2O [cytosol] + Phosphatidylethanolamine (dioctadecanoyl, n-C18:0) [cytosol] => ADP [cytosol] + H+ [cytosol] + Phosphate [cytosol] + Phosphatidylethanolamine (dioctadecanoyl, n-C18:0) [periplasm]. Phosphatidylethanolamine transport via ABC system (n-C18:0, periplasm), encoded by WP_013934616.1.
- ATP [cytosol] + H2O [cytosol] + Phosphatidylethanolamine (dioctadec-11-enoyl, n-C18:1) [cytosol] => ADP [cytosol] + H+ [cytosol] + Phosphate [cytosol] + Phosphatidylethanolamine (dioctadec-11-enoyl, n-C18:1) [periplasm]. Phosphatidylethanolamine transport via ABC system (n-C18:1, periplasm), encoded by WP_013934616.1.
- ATP [cytosol] + H2O [cytosol] + Phosphatidylglycerol (didodecanoyl, n-C12:0) [cytosol] => ADP [cytosol] + H+ [cytosol] + Phosphate [cytosol] + Phosphatidylglycerol (didodecanoyl, n-C12:0) [periplasm]. Phosphatidylglycerol transport via ABC system (n-C12:0, periplasm), encoded by WP_013934616.1.
- ATP [cytosol] + H2O [cytosol] + Phosphatidylglycerol (ditetradecanoyl, n-C14:0) [cytosol] => ADP [cytosol] + H+ [cytosol] + Phosphate [cytosol] + Phosphatidylglycerol (ditetradecanoyl, n-C14:0) [periplasm]. Phosphatidylglycerol transport via ABC system (n-C14:0, periplasm), encoded by WP_013934616.1.
- ATP [cytosol] + H2O [cytosol] + Phosphatidylglycerol (ditetradec-7-enoyl, n-C14:1) [cytosol] => ADP [cytosol] + H+ [cytosol] + Phosphate [cytosol] + Phosphatidylglycerol (ditetradec-7-enoyl, n-C14:1) [periplasm]. Phosphatidylglycerol transport via ABC system (n-C14:1, periplasm), encoded by WP_013934616.1.
- ATP [cytosol] + H2O [cytosol] + Phosphatidylglycerol (dihexadecanoyl, n-C16:0) [cytosol] => ADP [cytosol] + H+ [cytosol] + Phosphate [cytosol] + Phosphatidylglycerol (dihexadecanoyl, n-C16:0) [periplasm]. Phosphatidylglycerol transport via ABC system (n-C16:0, periplasm), encoded by WP_013934616.1.
- ATP [cytosol] + H2O [cytosol] + Phosphatidylglycerol (dihexadec-9-enoyl, n-C16:1) [cytosol] => ADP [cytosol] + H+ [cytosol] + Phosphate [cytosol] + Phosphatidylglycerol (dihexadec-9-enoyl, n-C16:1) [periplasm]. Phosphatidylglycerol transport via ABC system (n-C16:1, periplasm), encoded by WP_013934616.1.
- ATP [cytosol] + H2O [cytosol] + Phosphatidylglycerol (dioctadecanoyl, n-C18:0) [cytosol] => ADP [cytosol] + H+ [cytosol] + Phosphate [cytosol] + Phosphatidylglycerol (dioctadecanoyl, n-C18:0) [periplasm]. Phosphatidylglycerol transport via ABC system (n-C18:0, periplasm), encoded by WP_013934616.1.
- ATP [cytosol] + H2O [cytosol] + Phosphatidylglycerol (dioctadec-11-enoyl, n-C18:1) [cytosol] => ADP [cytosol] + H+ [cytosol] + Phosphate [cytosol] + Phosphatidylglycerol (dioctadec-11-enoyl, n-C18:1) [periplasm]. Phosphatidylglycerol transport via ABC system (n-C18:1, periplasm), encoded by WP_013934616.1.
- ATP [cytosol] + H2O [cytosol] + Phosphatidylglycerophosphate (didodecanoyl, n-C12:0) [cytosol] => ADP [cytosol] + H+ [cytosol] + Phosphate [cytosol] + Phosphatidylglycerophosphate (didodecanoyl, n-C12:0) [periplasm]. Phosphatidylglycerophosphate transport via ABC system (n-C12:0, periplasm), encoded by WP_013934616.1.
- ATP [cytosol] + H2O [cytosol] + Phosphatidylglycerophosphate (ditetradecanoyl, n-C14:0) [cytosol] => ADP [cytosol] + H+ [cytosol] + Phosphate [cytosol] + Phosphatidylglycerophosphate (ditetradecanoyl, n-C14:0) [periplasm]. Phosphatidylglycerophosphate transport via ABC system (n-C14:0, periplasm), encoded by WP_013934616.1.
- ATP [cytosol] + H2O [cytosol] + Phosphatidylglycerophosphate (ditetradec-7-enoyl, n-C14:1) [cytosol] => ADP [cytosol] + H+ [cytosol] + Phosphate [cytosol] + Phosphatidylglycerophosphate (ditetradec-7-enoyl, n-C14:1) [periplasm]. Phosphatidylglycerophosphate transport via ABC system (n-C14:1, periplasm), encoded by WP_013934616.1.
- ATP [cytosol] + H2O [cytosol] + Phosphatidylglycerophosphate (dihexadecanoyl, n-C16:0) [cytosol] => ADP [cytosol] + H+ [cytosol] + Phosphate [cytosol] + Phosphatidylglycerophosphate (dihexadecanoyl, n-C16:0) [periplasm]. Phosphatidylglycerophosphate transport via ABC system (n-C16:0, periplasm), encoded by WP_013934616.1.
- ATP [cytosol] + H2O [cytosol] + Phosphatidylglycerophosphate (dihexadec-9-enoyl, n-C16:1) [cytosol] => ADP [cytosol] + H+ [cytosol] + Phosphate [cytosol] + Phosphatidylglycerophosphate (dihexadec-9-enoyl, n-C16:1) [periplasm]. Phosphatidylglycerophosphate transport via ABC system (n-C16:1, periplasm), encoded by WP_013934616.1.
- ATP [cytosol] + H2O [cytosol] + Phosphatidylglycerophosphate (dioctadecanoyl, n-C18:0) [cytosol] => ADP [cytosol] + H+ [cytosol] + Phosphate [cytosol] + Phosphatidylglycerophosphate (dioctadecanoyl, n-C18:0) [periplasm]. Phosphatidylglycerophosphate transport via ABC system (n-C18:0, periplasm), encoded by WP_013934616.1.
- ATP [cytosol] + H2O [cytosol] + Phosphatidylglycerophosphate (dioctadec-11-enoyl, n-C18:1) [cytosol] => ADP [cytosol] + H+ [cytosol] + Phosphate [cytosol] + Phosphatidylglycerophosphate (dioctadec-11-enoyl, n-C18:1) [periplasm]. Phosphatidylglycerophosphate transport via ABC system (n-C18:1, periplasm), encoded by WP_013934616.1.
- ATP [cytosol] + H2O [cytosol] + Protoheme [cytosol] => ADP [cytosol] + H+ [cytosol] + Phosphate [cytosol] + Protoheme [periplasm]. Protoheme transport via ABC system (periplasm) (EC 3.6.3.41), encoded by (WP_013933364.1 and WP_013934207.1 and WP_013934208.1) or (WP_013934514.1 and WP_013934515.1 and WP_041581962.1).
- H+ [periplasm] + Propionate (n-C3:0) [periplasm] => H+ [cytosol] + Propionate (n-C3:0) [cytosol]. H+/Propionate symporter (periplasm), no gene assigned.
- ATP [cytosol] + H2O [cytosol] + L-Prolinylglycine [periplasm] => ADP [cytosol] + H+ [cytosol] + Phosphate [cytosol] + L-Prolinylglycine [cytosol]. L-Prolinylglycine (Pro-Gly) transport via ABC system (periplasm), no gene assigned.
- ATP [cytosol] + H2O [cytosol] + Salmochelin-S4 [cytosol] => ADP [cytosol] + H+ [cytosol] + Phosphate [cytosol] + Salmochelin-S4 [periplasm]. Salmochelin S4 transport via ABC system periplasm, encoded by WP_013934213.1.
- 2 H+ [periplasm] + Succinate [periplasm] => 2 H+ [cytosol] + Succinate [cytosol]. Succinate transport via proton symport (2 H) (periplasm), encoded by WP_013933940.1.
- D-tartrate [periplasm] <=> D-tartrate [cytosol]. D Tartrate facilitated transport periplasm, no gene assigned.
- H+ [periplasm] + 4-Hydroxybenzoate [periplasm] <=> 4-Hydroxybenzoate [cytosol] + H+ [cytosol]. UHBZ1t LPAREN pp RPAREN, no gene assigned.
- H+ [periplasm] + D-Xylose [periplasm] => H+ [cytosol] + D-Xylose [cytosol]. D-xylose transport in via proton symport (periplasm), encoded by WP_013934129.1.
- L-Arabinose [periplasm] + H+ [periplasm] <=> L-Arabinose [cytosol] + H+ [cytosol]. L-arabinose transport via proton symport (periplasm), no gene assigned.
- L-Arabinose [cytosol] + H+ [periplasm] => H+ [cytosol] + L-Arabinose [periplasm]. L-arabinose transport via proton antiport (periplasm), encoded by WP_013933971.1 or WP_013934811.1.
- H+ [periplasm] + D Arabinose [periplasm] => H+ [cytosol] + D Arabinose [cytosol]. D-arabinose transport via proton symport (periplasm), encoded by WP_013933336.1.
- H+ [periplasm] + D Arabinose [cytosol] => H+ [cytosol] + D Arabinose [periplasm]. D-arabinose transport via proton antiport (periplasm), encoded by WP_013934811.1.
- H+ [cytosol] + Indole [cytosol] => H+ [periplasm] + Indole [periplasm]. Indole transport via proton symport, irreversible (periplasm), encoded by WP_013934195.1 or (WP_013934194.1 and WP_013934195.1) or (WP_013934194.1 and WP_013934195.1 and WP_041581712.1).
- H+ [periplasm] + Indole [periplasm] <=> H+ [cytosol] + Indole [cytosol]. Indole transport via proton symport, reversible (periplasm), no gene assigned.
- Lactose [cytosol] + H+ [periplasm] => H+ [cytosol] + Lactose [periplasm]. Lactose transport via proton aniport (periplasm), encoded by WP_013933971.1 or WP_013934811.1.
- H+ [periplasm] + Lactose [periplasm] <=> H+ [cytosol] + Lactose [cytosol]. Lactose transport via proton symport (periplasm), no gene assigned.